Phosphonate and phosphinate metabolism - Cardiocondyla obscurior
KEGG pathway cobs00440
Organism: Cardiocondyla obscurior (Eukaryotes > Animals > Insects > Hymenoptera)
The steps and any description are KEGG's general ones. This genome's genes are matched to them by orthology.
Only part of this genome's gene assignments is listed here.
Class: Metabolism > Metabolism of other amino acids

Natural products containing carbon-phosphorous bonds, so-called C-P compounds, are derivatives of phosphonate and phosphinate with substitution of alkyl group for hydrogen of phosphorus-hydrogen bonds. C-P compounds have been found in many organisms, but only protists and bacteria, mostly Actinobacteria, have biosynthetic capacity. A common reaction in the biosynthetic pathway is C-P bond forming reaction from phosphoenolpyruvate (PEP) to phosphonopyruvate (PnPy) catalyzed by PEP phosphomutase. 2-Aminoethylphosphonate (AEP) is the most abundant C-P compound in the natural world. AEP derivatives include phosphonoprotein, phosphonoglycan, and phosphonolipid. Other known C-P compounds are bioactive substances used in medicine (antibiotics) and agriculture (herbicide) such as fosfomycin, FR-33289, rhizocticin, and bialaphos.

## Reactions
  2-Aminoethylphosphonate => CMP-2-aminoethylphosphonate. CTP + 2-Aminoethylphosphonate <=> Diphosphate + CMP-2-aminoethylphosphonate (R04247, EC 2.7.7.14). Catalysed by ethanolamine-phosphate cytidylyltransferase: Pect (139106623).
  CMP-2-aminoethylphosphonate => Diacylglyceryl-2-aminoethylphosphonate. CMP-2-aminoethylphosphonate + 1,2-Diacyl-sn-glycerol <=> CMP + Diacylglyceryl-2-aminoethylphosphonate (R04920, EC 2.7.8.1). Catalysed by ethanolaminephosphotransferase: 139105276; choline/ethanolamine phosphotransferase: Bbc (139106472).
  N-Trimethyl-2-aminoethylphosphonate => CMP-N-trimethyl-2-aminoethylphosphonate. CTP + N-Trimethyl-2-aminoethylphosphonate <=> Diphosphate + CMP-N-trimethyl-2-aminoethylphosphonate (R02590, EC 2.7.7.15). Catalysed by choline-phosphate cytidylyltransferase: 139102480.
  CMP-N-trimethyl-2-aminoethylphosphonate => Diacylglyceryl-N-trimethyl-2-aminoethylphosphonate. CMP-N-trimethyl-2-aminoethylphosphonate + 1,2-Diacyl-sn-glycerol <=> CMP + Diacylglyceryl-N-trimethyl-2-aminoethylphosphonate (R04922, EC 2.7.8.2). Catalysed by choline/ethanolamine phosphotransferase: Bbc.
